Organism: Clostridium estertheticum. Proteins placed by automatic annotation (unreviewed entries).

Member: phosphate propanoyltransferase (EC 2.3.1.222). Genes: A7L45_05660 (A0A1J0GE45)
  propanoyl-CoA + phosphate = propanoyl phosphate + CoA [RHEA:28046]

Pathway: 1,2-propanediol degradation (polyol metabolism) in Clostridium estertheticum.
